Organism: Secale cereale
Source: MapMan bin assignment (PLAZA 5.0)

Subunit a (3):
GWHGASIY019806, GWHGASIY019892, GWHGASIY030952

Subunit b (1):
GWHGASIY019894

Subunit b_ (1):
GWHGASIY038583

Subunit c (2):
GWHGASIY019893 GWHGASIY030951

MapMan bin: Photosynthesis > photophosphorylation > ATP synthase complex > membrane CF0 subcomplex
Identifier: 1.1.9.1
Parent bin: Photosynthesis > photophosphorylation > ATP synthase complex
Child terms with annotated genes: Photosynthesis > photophosphorylation > ATP synthase complex > membrane CF0 subcomplex > subunit a (3); Photosynthesis > photophosphorylation > ATP synthase complex > membrane CF0 subcomplex > subunit b (1); Photosynthesis > photophosphorylation > ATP synthase complex > membrane CF0 subcomplex > subunit b_ (1); Photosynthesis > photophosphorylation > ATP synthase complex > membrane CF0 subcomplex > subunit c (2)
